A KEGG organism pathway
Organism: Chroicocephalus ridibundus (black-headed gull) (Eukaryotes > Animals > Birds > other Neoaves)
Derived from the reference map by orthology, which does not show that the pathway is active here.
Only part of this genome's gene assignments is listed here.

Reaction sequence 1:
Step 1: Pantothenate => D-4'-Phosphopantothenate. ATP + Pantothenate <=> ADP + D-4'-Phosphopantothenate (R03018, EC 2.7.1.33). Catalysed by type II pantothenate kinase: PANK2 (134515861), PANK1 (134517211), PANK3 (134521887).
Step 2: D-4'-Phosphopantothenate => (R)-4'-Phosphopantothenoyl-L-cysteine. ATP + D-4'-Phosphopantothenate + L-Cysteine <=> AMP + Diphosphate + (R)-4'-Phosphopantothenoyl-L-cysteine (R04230, EC 6.3.2.51). Catalysed by phosphopantothenate---cysteine ligase (ATP): PPCS (134524272).
Step 3: (R)-4'-Phosphopantothenoyl-L-cysteine => Pantetheine 4'-phosphate. (R)-4'-Phosphopantothenoyl-L-cysteine <=> Pantetheine 4'-phosphate + CO2 (R03269, EC 4.1.1.36). Catalysed by phosphopantothenoylcysteine decarboxylase: PPCDC (134520945).
Step 4: Pantetheine 4'-phosphate <=> Dephospho-CoA. ATP + Pantetheine 4'-phosphate <=> Diphosphate + Dephospho-CoA (R03035, EC 2.7.7.3). Catalysed by phosphopantetheine adenylyltransferase / dephospho-CoA kinase: COASY (134524495).
Step 5: Dephospho-CoA => CoA. ATP + Dephospho-CoA <=> ADP + CoA (R00130, EC 2.7.1.24). Catalysed by phosphopantetheine adenylyltransferase / dephospho-CoA kinase: COASY.

Reaction sequence 2:
Step 1: Uracil <=> 5,6-Dihydrouracil. 5,6-Dihydrouracil + NADP+ <=> Uracil + NADPH + H+ (R00978, EC 1.3.1.2). Catalysed by dihydropyrimidine dehydrogenase (NADP+): DPYD (134519702).
Step 2: 5,6-Dihydrouracil => 3-Ureidopropionate. 5,6-Dihydrouracil + H2O <=> 3-Ureidopropionate (R02269, EC 3.5.2.2). Catalysed by dihydropyrimidinase: DPYS (134512191).
Step 3: 3-Ureidopropionate => beta-Alanine. 3-Ureidopropionate + H2O <=> beta-Alanine + CO2 + Ammonia (R00905, EC 3.5.1.6). Catalysed by beta-ureidopropionase: UPB1 (134522690).
Step 4: New starting compound: Thymine => (R)-5,6-Dihydrothymine. (R)-5,6-Dihydrothymine + NADP+ <=> Thymine + NADPH + H+ (R01415, EC 1.3.1.2). Catalysed by dihydropyrimidine dehydrogenase (NADP+): DPYD.
Step 5: (R)-5,6-Dihydrothymine => (R)-3-Ureidoisobutyrate. (R)-5,6-Dihydrothymine + H2O <=> (R)-3-Ureidoisobutyrate (R03055, EC 3.5.2.2). Catalysed by dihydropyrimidinase: DPYS.
Step 6: (R)-3-Ureidoisobutyrate => (R)-3-Amino-2-methylpropanoate. (R)-3-Ureidoisobutyrate + H2O <=> (R)-3-Amino-2-methylpropanoate + CO2 + Ammonia (R04666, EC 3.5.1.6). Catalysed by beta-ureidopropionase: UPB1.

Further reactions:
- L-Valine <=> 3-Methyl-2-oxobutanoic acid. L-Valine + 2-Oxoglutarate <=> 3-Methyl-2-oxobutanoic acid + L-Glutamate (R01214, EC 2.6.1.42). Catalysed by branched-chain amino acid aminotransferase: BCAT1 (134526335).
- 3-Aminopropanal => beta-Alanine. 3-Aminopropanal + NAD+ + H2O <=> beta-Alanine + NADH + H+ (R00904, EC 1.2.1.3). Catalysed by aldehyde dehydrogenase (NAD+): 134518438, ALDH2 (134523106).
- Pantetheine 4'-phosphate <=> Dephospho-CoA. Dephospho-CoA + H2O <=> Pantetheine 4'-phosphate + AMP (R03036, EC 3.6.1.9). Catalysed by ectonucleotide pyrophosphatase/phosphodiesterase family member 1/3: ENPP1 (134513231), ENPP3 (134513233).
- CoA + Apo-[acyl-carrier protein] => Acyl-carrier protein + Adenosine 3',5'-bisphosphate. CoA + Apo-[acyl-carrier protein] <=> Adenosine 3',5'-bisphosphate + Acyl-carrier protein (R01625, EC 2.7.8.-). Catalysed by 4'-phosphopantetheinyl transferase: AASDHPPT (134513473).
- Pantetheine => Pantetheine 4'-phosphate. ATP + Pantetheine <=> ADP + Pantetheine 4'-phosphate (R02971, EC 2.7.1.33). Catalysed by type II pantothenate kinase: PANK2, PANK1, PANK3.
- N-((R)-Pantothenoyl)-L-cysteine => (R)-4'-Phosphopantothenoyl-L-cysteine. ATP + N-((R)-Pantothenoyl)-L-cysteine <=> ADP + (R)-4'-Phosphopantothenoyl-L-cysteine (R04391, EC 2.7.1.33). Catalysed by type II pantothenate kinase: PANK2, PANK1, PANK3.

Name of this pathway: Pantothenate and CoA biosynthesis - Chroicocephalus ridibundus (black-headed gull)
KEGG pathway crid00770
Class: Metabolism > Metabolism of cofactors and vitamins

Modules complete in this genome:
- Pyrimidine degradation, uracil => beta-alanine, thymine => 3-aminoisobutanoate (M00046)
- Coenzyme A biosynthesis, pantothenate => CoA (M00120)
